FMN biosynthesis in Haloglomus irregulare

Class: Cofactor biosynthesis. Proteins placed by automatic annotation (unreviewed entries).

Sub-pathway: FMN from riboflavin (CTP route)
Step 1 of 1: CTP-dependent riboflavin kinase (EC 2.7.1.161). Genes: DP107_00905 (A0A554NEF4)
  riboflavin + CTP = CDP + FMN + H(+) [RHEA:25021]
